Organism: Rattus norvegicus (translated from human by orthology)

Regulation collected from pathway and interaction resources:
A6J4J4 acts on [this gene product] [SPIKE; PMID 17525332]
Signalling regulators without a cited paper, each activates [this gene product]: Edn1 [Wang]
Binding partners, no direction known: A6IIS2 [HINT, HuRI, IntAct, Lit-BM-17; PMID 28781166, 31076555, 33961781, 34694367, 38778104, 22365833, 28514442, 32296183, 26186194]; A6J406 [HuRI, IntAct; PMID 32296183]; Chd3 [HPRD, SPIKE; PMID 16169070]; Eftud2 [IntAct, Lit-BM-17; PMID 22365833]; [this gene product] [HINT, Lit-BM-17; PMID 31076555, 22365833]; Kat5 [HPRD, SPIKE; PMID 16169070]; Nup62 [HPRD, SPIKE; PMID 16169070]; Pfn2 [HPRD, SPIKE; PMID 16169070]; Prpf6 [IntAct, Lit-BM-17; PMID 22365833]; Supt5h [HPRD, SPIKE; PMID 16169070, 17145710]

Target: Ik
Identifier: A0A0G2K5G9